L-lysine degradation via saccharopine pathway in Shewanella fodinae

Class: Amino-acid degradation. Proteins placed by automatic annotation (unreviewed entries).

Sub-pathway: glutaryl-CoA from L-lysine
Step 6 of 6: dihydrolipoyllysine-residue succinyltransferase (EC 2.3.1.61). Genes: EDC91_1413 (A0A4V2RRN1)
  N(6)-[(R)-dihydrolipoyl]-L-lysyl-[protein] + succinyl-CoA = N(6)-[(R)-S(8)-succinyldihydrolipoyl]-L-lysyl-[protein] + CoA [RHEA:15213]
